A KEGG organism pathway
Organism: Proteus mirabilis BB2000 (Prokaryotes > Bacteria > Enterobacteria > Proteus)
Genes are placed on KEGG's reference pathway by orthology. The organism may not use every step.

Reaction sequence 1 (genes listed for only part of it)
1. D-Glucose 1-phosphate => dTDP-glucose. dTTP + D-Glucose 1-phosphate <=> Diphosphate + dTDP-glucose (R02328, EC 2.7.7.24). Catalysed by glucose-1-phosphate thymidylyltransferase: rffH (BB2000_3353), rffH (BB2000_3213).
2. dTDP-glucose => dTDP-4-oxo-6-deoxy-D-glucose. dTDP-glucose <=> dTDP-4-oxo-6-deoxy-D-glucose + H2O (R06513, EC 4.2.1.46). Catalysed by dTDP-glucose 4,6-dehydratase: rffG (BB2000_3352).
3. dTDP-4-oxo-6-deoxy-D-glucose <=> dTDP-4-dehydro-beta-L-rhamnose (R06514, EC 5.1.3.13). Catalysed by dTDP-4-dehydrorhamnose 3,5-epimerase: BB2000_3212.
4. dTDP-4-dehydro-beta-L-rhamnose => dTDP-L-rhamnose. Reaction R02777. No gene is listed for this step.

This pathway is Polyketide sugar unit biosynthesis - Proteus mirabilis BB2000.
KEGG pathway pmib00523
Class: Metabolism > Metabolism of terpenoids and polyketides
